# Chromatin organisation > post-translational histone modification > histone phosphorylation

Organism: Eragrostis curvula
Source: MapMan bin assignment (PLAZA 5.0)

Chromatin organisation > post-translational histone modification > histone phosphorylation > protein kinase (AURORA) (3):
EJB05_31047, EJB05_57624, EJB05_04320

Chromatin organisation > post-translational histone modification > histone phosphorylation > protein kinase (MLK) (11):
EJB05_16827, EJB05_17012, EJB05_16810, EJB05_54707, EJB05_04097, EJB05_15108, EJB05_30987, EJB05_33040, EJB05_33059, EJB05_15161, EJB05_00021

Chromatin organisation > post-translational histone modification > histone phosphorylation > protein kinase (Haspin) (2):
EJB05_10943 EJB05_10967

Identifier: 12.3.5
Parent bin: Chromatin organisation > post-translational histone modification
Child terms with annotated genes: Chromatin organisation > post-translational histone modification > histone phosphorylation > protein kinase (AURORA) (3); Chromatin organisation > post-translational histone modification > histone phosphorylation > protein kinase (MLK) (11); Chromatin organisation > post-translational histone modification > histone phosphorylation > protein kinase (Haspin) (2)
